Regulon: LOC105175742 targets
Species: Sesamum indicum
Database: PlantRegMap
Product: transcription factor TCP2
Method: promoter motif matches that lie in conserved elements or pass the FunTFBS conservation filter

Targets with a functional binding site (FunTFBS) (19):
LOC105156368, LOC105159892, LOC105160440, LOC105160928, LOC105162346, LOC105166320, LOC105167985, LOC105168001, LOC105169490, LOC105170919, LOC105171485, LOC105171658, LOC105172187, LOC105175569, LOC105175859, LOC105176322, psaJ, tRNA-Pro, TRNAP-UGG

Targets with a motif in a conserved element (129):
LOC105155384, LOC105155440, LOC105155454, LOC105155582, LOC105155661, LOC105155903, LOC105156077, LOC105156175, LOC105156298, LOC105156347, LOC105156376, LOC105156392, LOC105156812, LOC105156899, LOC105157145, LOC105157185, LOC105157272, LOC105157536, LOC105157648, LOC105157746, LOC105157837, LOC105158028, LOC105158248, LOC105158293, LOC105158349,
LOC105158424, LOC105158719, LOC105158809, LOC105158948, LOC105159434, LOC105159806, LOC105159956, LOC105160078, LOC105160205, LOC105161271, LOC105161346, LOC105161451, LOC105161946, LOC105161974, LOC105162011, LOC105162020, LOC105162360, LOC105162490, LOC105162514, LOC105162553, LOC105162748, LOC105163060, LOC105163185, LOC105163333, LOC105163981,
LOC105164243, LOC105164277, LOC105164390, LOC105164688, LOC105164934, LOC105165167, LOC105165258, LOC105165310, LOC105165322, LOC105165367, LOC105165558, LOC105165588, LOC105165679, LOC105165772, LOC105165858, LOC105165879, LOC105165987, LOC105166033, LOC105166140, LOC105166416, LOC105166735, LOC105166803, LOC105166953, LOC105167010, LOC105167043,
LOC105167068, LOC105167241, LOC105167542, LOC105167746, LOC105167749, LOC105167998, LOC105168019, LOC105168331, LOC105168638, LOC105168639, LOC105168834, LOC105169651, LOC105170030, LOC105170078, LOC105170092, LOC105170557, LOC105170760, LOC105171010, LOC105171292, LOC105171331, LOC105171671, LOC105172687, LOC105173554, LOC105173816, LOC105174259,
LOC105174321, LOC105174506, LOC105174844, LOC105174910, LOC105175324, LOC105175348, LOC105175423, LOC105175509, LOC105176203, LOC105176474, LOC105176703, LOC105177027, LOC105177360, LOC105177489, LOC105179469, LOC105179829, LOC105179836, LOC105180060, LOC105180345, rps4, tRNA-Arg, tRNA-Thr, TRNAA-UGC, TRNAI-UAU, TRNAM-CAU,
TRNAQ-CUG, TRNAR-UCU, TRNAT-UGU, ycf4
